Degradation of flavonoids - Chondrinema litorale
KEGG pathway clit00946
Organism: Chondrinema litorale (Prokaryotes > Bacteria > Bacteroidota > Chondrinema)
Projected from a reference pathway through KEGG orthologs, so not all of it need apply to this organism.
Class: Metabolism > Biosynthesis of other secondary metabolites

Reactions:
Daidzin => Daidzein. Daidzin + H2O <=> Daidzein + beta-D-Glucose (R13051, EC 3.2.1.21). Catalysed by beta-glucosidase: OQ292_03565, OQ292_03570, OQ292_04590, OQ292_10285, OQ292_10290, OQ292_26100, OQ292_26285, OQ292_32205; beta-glucosidase: OQ292_36180.
Genistin => Genistein. Genistin + H2O <=> Genistein + beta-D-Glucose (R13052, EC 3.2.1.21). Catalysed by beta-glucosidase: OQ292_03565, OQ292_03570, OQ292_04590, OQ292_10285, OQ292_10290, OQ292_26100, OQ292_26285, OQ292_32205; beta-glucosidase: OQ292_36180.
Rutin => Isoquercitrin. Rutin + H2O <=> Isoquercitrin + beta-L-Rhamnose (R13063, EC 3.2.1.40). Catalysed by alpha-L-rhamnosidase: OQ292_23025, OQ292_25105, OQ292_25595, OQ292_26110, OQ292_26225, OQ292_32805, OQ292_37720, OQ292_21085.
Isoquercitrin => Quercetin. Isoquercitrin + H2O <=> Quercetin + beta-D-Glucose (R13065, EC 3.2.1.21). Catalysed by beta-glucosidase: OQ292_03565, OQ292_03570, OQ292_04590, OQ292_10285, OQ292_10290, OQ292_26100, OQ292_26285, OQ292_32205; beta-glucosidase: OQ292_36180.
Naringin => Naringenin 7-O-beta-D-glucoside. Naringin + H2O <=> Naringenin 7-O-beta-D-glucoside + beta-L-Rhamnose (R13064, EC 3.2.1.40). Catalysed by alpha-L-rhamnosidase: OQ292_23025, OQ292_25105, OQ292_25595, OQ292_26110, OQ292_26225, OQ292_32805, OQ292_37720, OQ292_21085.
Naringenin 7-O-beta-D-glucoside => Naringenin. Naringenin 7-O-beta-D-glucoside + H2O <=> Naringenin + beta-D-Glucose (R13081, EC 3.2.1.21). Catalysed by beta-glucosidase: OQ292_03565, OQ292_03570, OQ292_04590, OQ292_10285, OQ292_10290, OQ292_26100, OQ292_26285, OQ292_32205; beta-glucosidase: OQ292_36180.
